Organism: Novosphingobium mathurense. Proteins placed by automatic annotation (unreviewed entries).

Sub-pathway: L-tryptophan from chorismate
Step 2 of 5: anthranilate phosphoribosyltransferase (EC 2.4.2.18). Genes: trpD (SAMN06295987_101926, A0A1U6GZV6)
  N-(5-phospho-beta-D-ribosyl)anthranilate + diphosphate = 5-phospho-alpha-D-ribose 1-diphosphate + anthranilate [RHEA:11768]
Step 3 of 5: phosphoribosylanthranilate isomerase (EC 5.3.1.24). Genes: trpF (SAMN06295987_1011244, A0A1U6H4I8)
  N-(5-phospho-beta-D-ribosyl)anthranilate = 1-(2-carboxyphenylamino)-1-deoxy-D-ribulose 5-phosphate [RHEA:21540]
Step 4 of 5: indole-3-glycerol-phosphate synthase (EC 4.1.1.48). Genes: trpC (SAMN06295987_101927, A0A1U6H011)
  1-(2-carboxyphenylamino)-1-deoxy-D-ribulose 5-phosphate + H(+) = (1S,2R)-1-C-(indol-3-yl)glycerol 3-phosphate + CO2 + H2O [RHEA:23476]
Step 5 of 5: tryptophan synthase (EC 4.2.1.20). Genes: trpB (SAMN06295987_1011246, A0A1U6H4H9), trpA (SAMN06295987_1011247, A0A1U6H4I5)
  (1S,2R)-1-C-(indol-3-yl)glycerol 3-phosphate + L-serine = D-glyceraldehyde 3-phosphate + L-tryptophan + H2O [RHEA:10532]

Pathway: L-tryptophan biosynthesis (amino-acid biosynthesis) in Novosphingobium mathurense.
